A KEGG organism pathway
Organism: Legionella israelensis (Prokaryotes > Bacteria > other Gammaproteobacteria > Legionella)
Genes are placed on KEGG's reference pathway by orthology. The organism may not use every step.

[Reaction sequence 1 (genes listed for only part of it)]
(1) Pyruvate => (R)-2-Methylmalate. Reaction R07399. No gene is listed for this step.
(2) (R)-2-Methylmalate <=> 2-Methylmaleate. (R)-2-Methylmalate <=> 2-Methylmaleate + H2O (R03896, EC 4.2.1.35). Catalysed by 3-isopropylmalate/(R)-2-methylmalate dehydratase large subunit: leuC (E4T55_11605); 3-isopropylmalate/(R)-2-methylmalate dehydratase small subunit: leuD (E4T55_11610).
(3) 2-Methylmaleate <=> D-erythro-3-Methylmalate. 2-Methylmaleate + H2O <=> D-erythro-3-Methylmalate (R03898, EC 4.2.1.35). Catalysed by 3-isopropylmalate/(R)-2-methylmalate dehydratase large subunit: leuC; 3-isopropylmalate/(R)-2-methylmalate dehydratase small subunit: leuD.
(4) D-erythro-3-Methylmalate <=> 2-Oxobutanoate. 2-Oxobutanoate + CO2 + NADH + H+ <=> D-erythro-3-Methylmalate + NAD+ (R00994, EC 1.1.1.85). Catalysed by 3-isopropylmalate dehydrogenase: leuB (E4T55_11615).

[Further reactions]
  Pyruvate => (S)-2-Acetolactate. (S)-2-Acetolactate + CO2 <=> 2 Pyruvate (R00226, EC 2.2.1.6). Catalysed by acetolactate synthase I/II/III large subunit: E4T55_00365, E4T55_04415.
  Itaconate <=> Itaconyl-CoA. ATP + Itaconate + CoA <=> ADP + Orthophosphate + Itaconyl-CoA (R02404, EC 6.2.1.5). Catalysed by succinyl-CoA synthetase alpha subunit: sucD (E4T55_09820); succinyl-CoA synthetase beta subunit: sucC (E4T55_09815).

The pathway described above: C5-Branched dibasic acid metabolism - Legionella israelensis
KEGG pathway lib00660
Class: Metabolism > Carbohydrate metabolism
